A6KK58
Organism: Rattus norvegicus (translated from human by orthology)
Evidence: text mining, prediction, high-throughput screens or automatic expansion of pathway diagrams; not curated as such by hand
Identifier: A6KK58

Text-mined or predicted regulation:
A0A0G2JSI8 regulates transcription of A6KK58 [HTRIdb, ReMap, DoRothEA confidence D; PMID 20610535]
Pitx1 (Pituitary homeobox 1) induces transcription of A6KK58 [GEREDB; PMID 20332151]
Transcription factors without a cited paper, each regulates transcription of A6KK58: A0A8I5ZMQ8, Egr1, Fos, Hnf4a, Mitf, Prdm14, Tp53 [PAZAR, DoRothEA confidence D]; A0A8I5ZMT2 [ARACNe-GTEx, ReMap, DoRothEA confidence C]; A0A8I5ZW83, A0A8I6ADX8, A6IHU9, A6IXY6, A6K4S7, A6K7B1, Atf3, Cdx2, Cebpb, Elf3, Erg, Esrra, Foxm1, Foxo1, Foxp1, Gata6, Grhl2, Hnf1b, Irf1, Klf6, Lhx2, Myod1, Nr1h2, Nr2f2, Nr3c1, Nr5a2, Onecut1, Otx2, Pgr, Prox1, Runx2, Smad3, Smad4, Sox10, Tcf12, Tead4, Terf1, Tfap2a, Twist1 [ReMap, DoRothEA confidence D]; A6ILF7 [HOCOMOCO, ReMap, DoRothEA confidence C]; B0BMU5, Pax6 [HOCOMOCO, JASPAR, ReMap, DoRothEA confidence C]; Esr1, Foxa1, Gata2, Gata3, Tfap2c [PAZAR, ReMap, DoRothEA confidence B]; Nfic [JASPAR, ReMap, DoRothEA confidence C]